Cationic antimicrobial peptide (CAMP) resistance - Croceibacter atlanticus
KEGG pathway cat01503
Organism: Croceibacter atlanticus (Prokaryotes > Bacteria > Bacteroidota > Croceibacter)
Projected from a reference pathway through KEGG orthologs, so not all of it need apply to this organism.
Class: Human Diseases > Drug resistance: antimicrobial

Interactions and regulation (reference wiring, genes placed by orthology)
Key: -> activation, -| inhibition, => induced expression, =| repressed expression, --- binding, -+- dissociation, ..> indirect effect, -/- lost interaction, ... state change.
CA2559_10068 [acrA] --- CA2559_10063 [acrB]
the complex of CA2559_10068 [acrA] + CA2559_10063 [acrB] --- CA2559_01115 [tolC]/CA2559_01590 [tolC]/CA2559_01970 [tolC]
CA2559_08171 [lpxA] -> KDO2-lipid A

Genes
CA2559_03210: lipoprotein [K06079]
CA2559_11083: putative exported N-acetylmuramoyl-L-alanine amidase [K01448; EC 3.5.1.28]
CA2559_12778: serine protease precursor [K04771; EC 3.4.21.107]
CA2559_07190: probable peptidyl-prolyl cis-trans isomerase [K03767; EC 5.2.1.8]
CA2559_09298: peptidyl-prolyl cis-trans isomerase, cyclophilin-type [K03767; EC 5.2.1.8]
CA2559_10068: Secretion protein HlyD [K03585]
CA2559_10063: putative AcrB/AcrD family RND transport protein [K18138]
CA2559_01115: putative outer membrane transport/efflux protein [K12340]
CA2559_01590: putative outer membrane protein TolC [K12340]
CA2559_01970: outer membrane efflux protein, putative [K12340]
CA2559_08171: UDP-N-acetylglucosamine acyltransferase [K00677; EC 2.3.1.129]
